Galactose metabolism in Legionella rubrilucens WA 270A C2
Subsystem of EMBL GEMs Legionella rubrilucens WA 270A C2, a genome-scale metabolic model of Legionella rubrilucens WA 270A C2. It holds 3 reactions.
The model file names no subsystems; reactions are grouped by the subsystem or pathway that their identifiers have in BiGG, VMH, KEGG or MetaCyc, so a group may be only a fragment of its pathway.

1. Galactose 1 phosphate uridylyltransferase (GALT), EC 2.7.7.64
   Alpha-D-Galactose 1-phosphate + H+ + UTP <-> Diphosphate + UDPgalactose  (cytosol)

2. Beta-glucuronidase (tryptophanyl) (GLCAASE3)
   H2O + Tryptophanyl-beta-D-glucuronide -> D-Glucuronate + H+ + L-Tryptophan  (cytosol)

3. Glucuronosyltransferase (tryptophanyl) (GLCURT)
   L-Tryptophan + UDP-D-glucuronate <-> UDP + Tryptophanyl-beta-D-glucuronide  (cytosol)